ammonium transport

Organism: Eutrema salsugineum
Source: EsalsugineumCyc enzyme list, placed on PMN pathways by enzyme name (computationally predicted pathway/genome database)

Identifier: PWY-5986
Pathway class: Nitrogen Compound Metabolism; Transport
Evidence in the reference record: experimental
References: PMID 17026539

Summary (from the reference record of this pathway):
Ammonium transport is necessary to transport ammonium from the soil into the root plasma. They play a role in making available ammonium for several metabolic processes, like the conversion of glycine to serine in the photorespiratory nitrogen cycle, deamination of pheylalanine, and degradation of amino acids. The protonated form of ammonium is the one that is available from the soil. It is common in the cytosol, mitochondria, vacoules and in the phloem and xylem of plants. Physiological studies have shown that there are two types of ammonium transporters, HAT and LAT i.e high and low affinity transporters in plants [PMID 1261225]. The expression of these transporters in shoots and roots indicate that they could be involved in intracellular transport within the plant in addition to transporting ammonium from the soil across the root plasma membrane [PMID 14701935]. These are transmembrane proteins belonging to ammonium transporter/methylamine permease/rhesus (AMT/MEP/Rh) protein family, present in all organisms [PMID 17026539].

Reactions in order:
1. ammonium [out] => ammonium [in]
   enzyme: ammonium transporter, encoded by THHALV10002502M.G, THHALV10002494M.G, THHALV10024967M.G

Genes (3): THHALV10002502M.G, THHALV10002494M.G, THHALV10024967M.G
